Pathway: Protein export - Thermodesulfobium acidiphilum
KEGG pathway taci03060
Organism: Thermodesulfobium acidiphilum (Prokaryotes > Bacteria > Thermodesulfobiota > Thermodesulfobium)
Projected from a reference pathway through KEGG orthologs, so not all of it need apply to this organism.
Only part of this genome's gene assignments is listed here.
Class: Genetic Information Processing > Folding, sorting and degradation

The protein export is the active transport of proteins from the cytoplasm to the exterior of the cell, or to the periplasmic compartment in Gram-negative bacteria. The sec dependent pathway is the general protein export system that transports newly synthesized proteins into or across the cell membrane. The translocation channel is formed from a conserved trimeric membrane protein complex, called the Sec61/SecY complex. The twin-arginine translocation (Tat) pathway is another protein transport system that transports folded proteins in bacteria, archaea, and chloroplasts. Many Tat systems comprise three functionally different membrane proteins, TatA, TatB, and TatC, but TatA and TatE seem to have overlapping functions, with TatA having by far the more important role.

Genes:
  TDSAC_1900: signal recognition particle 4.5S RNA [K01983]
  TDSAC_0734: protein translocase subunit secA [K03070; EC 7.4.2.8]
  TDSAC_0143: preprotein translocase subunit SecD [K03072]
  TDSAC_0521: preprotein translocase subunit SecE [K03073]
  TDSAC_0144: preprotein translocase subunit SecF [K03074]
  TDSAC_0170: preprotein translocase subunit SecG [K03075]
  TDSAC_0499: preprotein translocase subunit SecY [K03076]
  TDSAC_0871: signal peptidase I [K03100; EC 3.4.21.89]
  TDSAC_1047: signal peptidase II [K03101; EC 3.4.23.36]
  TDSAC_0866: signal recognition particle subunit FFH/SRP54 (srp54) [K03106; EC 3.6.5.4]
  TDSAC_0865: fused signal recognition particle receptor [K03110]
  TDSAC_1806: YidC/Oxa1 family membrane protein insertase [K03217]
